Organism: Parahoeflea halophila. Proteins placed by automatic annotation (unreviewed entries).

Member: acyl phosphate:glycerol-3-phosphate acyltransferase (EC 2.3.1.275). Genes: plsY (SAMN05877838_2187, A0A286ID66)
  an acyl phosphate + sn-glycerol 3-phosphate = a 1-acyl-sn-glycero-3-phosphate + phosphate [RHEA:34075]
Member: phosphate acyltransferase (EC 2.3.1.274). Genes: plsX (SAMN05877838_2242, A0A286IB23)
  a fatty acyl-[ACP] + phosphate = an acyl phosphate + holo-[ACP] [RHEA:42292]

Pathway: phospholipid metabolism (lipid metabolism) in Parahoeflea halophila.
